A KEGG organism pathway
Organism: Microbacterium rhizosphaerae (Prokaryotes > Bacteria > Actinomycetota > Microbacterium)
Genes are placed on KEGG's reference pathway by orthology. The organism may not use every step.

[Reactions]
- Propanoyl-CoA <=> Propenoyl-CoA. Propanoyl-CoA + Oxygen <=> Propenoyl-CoA + Hydrogen peroxide (R12356, EC 1.3.3.6). Catalysed by acyl-CoA oxidase: SM116_00660.
- Propenoyl-CoA <=> 3-Hydroxypropionyl-CoA. 3-Hydroxypropionyl-CoA <=> Propenoyl-CoA + H2O (R03045, EC 4.2.1.17). Catalysed by enoyl-CoA hydratase: SM116_03415.
- 3-Oxopropanoate => Acetyl-CoA. 3-Oxopropanoate + CoA + NAD+ <=> Acetyl-CoA + CO2 + NADH + H+ (R00705, EC 1.2.1.18, 1.2.1.27). Catalysed by malonate-semialdehyde dehydrogenase (acetylating) / methylmalonate-semialdehyde dehydrogenase: SM116_13145, SM116_17405.
- 3-Oxopropanoate => Acetyl-CoA. 3-Oxopropanoate + CoA + NADP+ <=> Acetyl-CoA + CO2 + NADPH + H+ (R00706, EC 1.2.1.18). Catalysed by malonate-semialdehyde dehydrogenase (acetylating) / methylmalonate-semialdehyde dehydrogenase: SM116_13145, SM116_17405.
- beta-Alanine <=> 3-Oxopropanoate. beta-Alanine + 2-Oxoglutarate <=> 3-Oxopropanoate + L-Glutamate (R00908, EC 2.6.1.19, 2.6.1.55). Catalysed by 4-aminobutyrate aminotransferase / (S)-3-amino-2-methylpropionate transaminase / 5-aminovalerate transaminase: gabT (SM116_14890); taurine---2-oxoglutarate transaminase: SM116_17410.
- beta-Alanine => Pantothenate. ATP + (R)-Pantoate + beta-Alanine <=> AMP + Diphosphate + Pantothenate (R02473, EC 6.3.2.1). Catalysed by pantoate--beta-alanine ligase: SM116_00345, panC (SM116_11280).
- L-Aspartate => beta-Alanine. L-Aspartate <=> beta-Alanine + CO2 (R00489, EC 4.1.1.11, 4.1.1.15). Catalysed by aspartate 1-decarboxylase: panD (SM116_16285); glutamate decarboxylase: SM116_02380.
- 5,6-Dihydrouracil <=> 3-Ureidopropionate. 5,6-Dihydrouracil + H2O <=> 3-Ureidopropionate (R02269, EC 3.5.2.2). Catalysed by dihydropyrimidinase: hydA (SM116_04210).
- 3-Ureidopropionate <=> beta-Alanine. 3-Ureidopropionate + H2O <=> beta-Alanine + CO2 + Ammonia (R00905, EC 3.5.1.6). Catalysed by beta-ureidopropionase: SM116_04215; beta-ureidopropionase / N-carbamoyl-L-amino-acid hydrolase: SM116_12940.
- 3-Aminopropanal => beta-Alanine. 3-Aminopropanal + NAD+ + H2O <=> beta-Alanine + NADH + H+ (R00904, EC 1.2.1.3). Catalysed by aldehyde dehydrogenase (NAD+): SM116_02100, SM116_13545.
- 4-Aminobutyraldehyde => 4-Aminobutanoate. 4-Aminobutyraldehyde + NAD+ + H2O <=> 4-Aminobutanoate + NADH + H+ (R02549, EC 1.2.1.3). Catalysed by aldehyde dehydrogenase (NAD+): SM116_02100, SM116_13545.
- 1,3-Diaminopropane => 3-Aminopropanal. 1,3-Diaminopropane + Oxygen + H2O <=> 3-Aminopropanal + Ammonia + Hydrogen peroxide (R03139, EC 1.4.3.21). Catalysed by primary-amine oxidase: SM116_05425, SM116_12530, SM116_15035.

This pathway is beta-Alanine metabolism - Microbacterium rhizosphaerae.
KEGG pathway mrg00410
Class: Metabolism > Metabolism of other amino acids
